A KEGG organism pathway
Organism: Alienimonas californiensis (Prokaryotes > Bacteria > Planctomycetota > Alienimonas)
The steps and any description are KEGG's general ones. This genome's genes are matched to them by orthology.

[Reaction sequence 1 (genes listed for only part of it)]
Step 1: Pyruvate => (R)-2-Methylmalate. Reaction R07399. No gene is listed for this step.
Step 2: (R)-2-Methylmalate <=> 2-Methylmaleate. (R)-2-Methylmalate <=> 2-Methylmaleate + H2O (R03896, EC 4.2.1.35). Catalysed by 3-isopropylmalate/(R)-2-methylmalate dehydratase large subunit: leuC (CA12_14120); 3-isopropylmalate/(R)-2-methylmalate dehydratase small subunit: leuD1 (CA12_24570).
Step 3: 2-Methylmaleate <=> D-erythro-3-Methylmalate. 2-Methylmaleate + H2O <=> D-erythro-3-Methylmalate (R03898, EC 4.2.1.35). Catalysed by 3-isopropylmalate/(R)-2-methylmalate dehydratase large subunit: leuC; 3-isopropylmalate/(R)-2-methylmalate dehydratase small subunit: leuD1.
Step 4: D-erythro-3-Methylmalate <=> 2-Oxobutanoate. 2-Oxobutanoate + CO2 + NADH + H+ <=> D-erythro-3-Methylmalate + NAD+ (R00994, EC 1.1.1.85). Catalysed by 3-isopropylmalate dehydrogenase: leuB (CA12_34890).

[Further reactions]
* Pyruvate => (S)-2-Acetolactate. (S)-2-Acetolactate + CO2 <=> 2 Pyruvate (R00226, EC 2.2.1.6). Catalysed by acetolactate synthase I/II/III large subunit: ilvB (CA12_01840); acetolactate synthase I/III small subunit: ilvH (CA12_12280).
* Itaconate <=> Itaconyl-CoA. ATP + Itaconate + CoA <=> ADP + Orthophosphate + Itaconyl-CoA (R02404, EC 6.2.1.5). Catalysed by succinyl-CoA synthetase alpha subunit: sucD (CA12_41410); succinyl-CoA synthetase beta subunit: sucC (CA12_41420).

This pathway is C5-Branched dibasic acid metabolism - Alienimonas californiensis.
KEGG pathway acaf00660
Class: Metabolism > Carbohydrate metabolism
